Pathway: Glycosaminoglycan biosynthesis - chondroitin sulfate / dermatan sulfate - Tachysurus fulvidraco (yellow catfish)
KEGG pathway tfd00532
Organism: Tachysurus fulvidraco (yellow catfish) (Eukaryotes > Animals > Fishes > Siluriformes)
The steps and any description are KEGG's general ones. This genome's genes are matched to them by orthology.
Class: Metabolism > Glycan biosynthesis and metabolism

[Glycosaminoglycan biosynthesis, linkage tetrasaccharide (module M00057, complete in this genome)]
(1) [Protein]-L-serine => (Xyl)1 (Ser)1. UDP-D-xylose + [Protein]-L-serine <=> UDP + G00154 (R05925, EC 2.4.2.26). Catalysed by protein xylosyltransferase: xylt2 (113639612), xylt1 (113649186).
(2) (Xyl)1 (Ser)1 => (Gal)1 (Xyl)1 (Ser)1. UDP-D-galactose + G00154 <=> UDP + G00155 (R05926, EC 2.4.1.133). Catalysed by xylosylprotein 4-beta-galactosyltransferase: b4galt7 (113635812).
(3) (Gal)1 (Xyl)1 (Ser)1 => (Gal)2 (Xyl)1 (Ser)1. UDP-D-galactose + G00155 <=> UDP + G00156 (R05927, EC 2.4.1.134). Catalysed by galactosylxylosylprotein 3-beta-galactosyltransferase: b3galt6 (113661931).
(4) (Gal)2 (Xyl)1 (Ser)1 => (Gal)2 (GlcA)1 (Xyl)1 (Ser)1. UDP-D-glucuronate + G00156 <=> UDP + G00157 (R05928, EC 2.4.1.135). Catalysed by galactosylgalactosylxylosylprotein 3-beta-glucuronosyltransferase 3: b3gat3 (113635141).

[Glycosaminoglycan biosynthesis, chondroitin sulfate backbone (module M00058, complete in this genome)]
(1) (Gal)2 (GlcA)1 (Xyl)1 (Ser)1 => (Gal)2 (GalNAc)1 (GlcA)1 (Xyl)1 (Ser)1. UDP-N-acetyl-D-galactosamine + G00157 <=> UDP + G00158 (R05929, EC 2.4.1.174). Catalysed by chondroitin sulfate N-acetylgalactosaminyltransferase 1/2: csgalnact2 (113636285), csgalnact1b (113656118), csgalnact1a (113661309).
(2) (Gal)2 (GalNAc)1 (GlcA)1 (Xyl)1 (Ser)1 => (Gal)2 (GalNAc)1 (GlcA)2 (Xyl)1 (Ser)1. UDP-D-glucuronate + G00158 <=> UDP + G00159 (R05931, EC 2.4.1.226). Catalysed by chondroitin polymerizing factor: chpfb (113634583); chondroitin polymerizing factor 2: chpf2 (113657547); chondroitin sulfate synthase: chsy1 (113652974), chsy3 (113660281).
(3) (Gal)2 (GalNAc)1 (GlcA)2 (Xyl)1 (Ser)1 => (Gal)2 (GalNAc)2 (GlcA)2 (Xyl)1 (Ser)1. UDP-N-acetyl-D-galactosamine + G00159 <=> UDP + G00160 (R05932, EC 2.4.1.175). Catalysed by chondroitin polymerizing factor: chpfb; chondroitin sulfate synthase: chsy1, chsy3.

[Further reactions]
  Chondroitin <=> Dermatan (R04104, EC 5.1.3.19). Catalysed by chondroitin-glucuronate 5-epimerase: dsela (113640356), dse (113647323).

[Other genes on the map]
  chst13 (113637433): carbohydrate sulfotransferase 11 [K01017; EC 2.8.2.5]
  113642876: carbohydrate sulfotransferase 11-like isoform X1 [K01017; EC 2.8.2.5]
  chst11 (113645792): carbohydrate sulfotransferase 11 isoform X1 [K01017; EC 2.8.2.5]
  chst3a (113639928): carbohydrate sulfotransferase 3a [K01020; EC 2.8.2.17]
  113652211: carbohydrate sulfotransferase 3-like [K01020; EC 2.8.2.17]
  usta (113662390): uronyl 2-sulfotransferase a isoform X1 [K03193; EC 2.8.2.-]
  chst12a (113660405): carbohydrate sulfotransferase 12 [K04742; EC 2.8.2.5]
  113662357: carbohydrate sulfotransferase 12-like [K04742; EC 2.8.2.5]
  113662393: carbohydrate sulfotransferase 12-like [K04742; EC 2.8.2.5]
  125145545: carbohydrate sulfotransferase 12-like [K04742; EC 2.8.2.5]
  chst7 (113649581): carbohydrate sulfotransferase 7 [K04743; EC 2.8.2.17]
  chst14 (113642561): carbohydrate sulfotransferase 14 [K08105; EC 2.8.2.35]

[Modules complete in this genome]
  Glycosaminoglycan biosynthesis, linkage tetrasaccharide (M00057)
  Glycosaminoglycan biosynthesis, chondroitin sulfate backbone (M00058)
